TRNA-queuosine biosynthesis in Flavobacterium cauense R2A-7

Class: tRNA modification. Proteins placed by automatic annotation (unreviewed entries).

Member: tRNA-guanosine(34) preQ1 transglycosylase (EC 2.4.2.29). Genes: tgt (IP98_02545, V6RYB7)
  7-aminomethyl-7-carbaguanine + guanosine(34) in tRNA = 7-aminomethyl-7-carbaguanosine(34) in tRNA + guanine [RHEA:24104]
Member: S-adenosylmethionine:tRNA ribosyltransferase-isomerase (EC 2.4.99.17). Genes: queA (IP98_02299, V6S4J3)
  7-aminomethyl-7-carbaguanosine(34) in tRNA + S-adenosyl-L-methionine = epoxyqueuosine(34) in tRNA + adenine + L-methionine + 2 H(+) [RHEA:32155]
Member: epoxyqueuosine reductase (EC 1.17.99.6). Genes: queG (IP98_00787, A0A562M4M0)
  epoxyqueuosine(34) in tRNA + AH2 = queuosine(34) in tRNA + A + H2O [RHEA:32159]
